MapMan bin: Vesicle trafficking > post-Golgi trafficking > clathrin coated vesicle (CCV) machinery > AP-4 vacuole cargo adaptor complex
Species: Hordeum vulgare
Database: MapMan bin assignment (PLAZA 5.0)
Identifier: 22.3.1.5
Parent bin: Vesicle trafficking > post-Golgi trafficking > clathrin coated vesicle (CCV) machinery
Child terms with annotated genes: Vesicle trafficking > post-Golgi trafficking > clathrin coated vesicle (CCV) machinery > AP-4 vacuole cargo adaptor complex > large subunit epsilon (AP4E) (1); Vesicle trafficking > post-Golgi trafficking > clathrin coated vesicle (CCV) machinery > AP-4 vacuole cargo adaptor complex > large subunit beta (AP4B) (1); Vesicle trafficking > post-Golgi trafficking > clathrin coated vesicle (CCV) machinery > AP-4 vacuole cargo adaptor complex > medium subunit mu (AP4M) (1); Vesicle trafficking > post-Golgi trafficking > clathrin coated vesicle (CCV) machinery > AP-4 vacuole cargo adaptor complex > small subunit sigma (AP4S) (1)

Vesicle trafficking > post-Golgi trafficking > clathrin coated vesicle (CCV) machinery > AP-4 vacuole cargo adaptor complex > large subunit epsilon (AP4E) (1):
Horvu_MOREX_3H01G581100

Vesicle trafficking > post-Golgi trafficking > clathrin coated vesicle (CCV) machinery > AP-4 vacuole cargo adaptor complex > large subunit beta (AP4B) (1):
- Horvu_MOREX_3H01G330800

Vesicle trafficking > post-Golgi trafficking > clathrin coated vesicle (CCV) machinery > AP-4 vacuole cargo adaptor complex > medium subunit mu (AP4M) (1):
Horvu_MOREX_2H01G201900

Vesicle trafficking > post-Golgi trafficking > clathrin coated vesicle (CCV) machinery > AP-4 vacuole cargo adaptor complex > small subunit sigma (AP4S) (1):
Horvu_MOREX_6H01G133900
